A KEGG organism pathway
Organism: Trichoderma atroviride (Eukaryotes > Fungi > Ascomycetes > Sordariomycetes)
Genes are placed on KEGG's reference pathway by orthology. The organism may not use every step.

Reaction sequence 1
1) L-Glutamate => 4-Aminobutanoate. L-Glutamate <=> 4-Aminobutanoate + CO2 (R00261, EC 4.1.1.15). Catalysed by glutamate decarboxylase: TrAtP1_008405 (25775530), TrAtP1_009403 (25778793).
2) 4-Aminobutanoate <=> Succinate semialdehyde. 4-Aminobutanoate + 2-Oxoglutarate <=> Succinate semialdehyde + L-Glutamate (R01648, EC 2.6.1.19). Catalysed by 4-aminobutyrate aminotransferase / (S)-3-amino-2-methylpropionate transaminase: TrAtP1_012727 (25775605), TrAtP1_011608 (25785814).
3) Succinate semialdehyde => Succinate. Succinate semialdehyde + NAD+ + H2O <=> Succinate + NADH + H+ (R00713, EC 1.2.1.16, 1.2.1.24). Catalysed by succinate-semialdehyde dehydrogenase / glutarate-semialdehyde dehydrogenase: TrAtP1_011609 (25780263); succinate-semialdehyde dehydrogenase: TrAtP1_011586 (25782970); succinate-semialdehyde dehydrogenase, mitochondrial: TrAtP1_007569 (25784554). Alternatively: Succinate semialdehyde + NADP+ + H2O <=> Succinate + NADPH + H+ (R00714, EC 1.2.1.16, 1.2.1.79). Catalysed by succinate-semialdehyde dehydrogenase / glutarate-semialdehyde dehydrogenase: TrAtP1_011609.

Reaction sequence 2 (genes listed for only part of it)
1) Acetyl-CoA <=> Acetoacetyl-CoA. 2 Acetyl-CoA <=> CoA + Acetoacetyl-CoA (R00238, EC 2.3.1.9). Catalysed by acetyl-CoA C-acetyltransferase: TrAtP1_001649 (25776000), TrAtP1_006682 (25782498).
2) Acetoacetyl-CoA + Acetyl-CoA => (S)-3-Hydroxy-3-methylglutaryl-CoA. (S)-3-Hydroxy-3-methylglutaryl-CoA + CoA <=> Acetyl-CoA + H2O + Acetoacetyl-CoA (R01978, EC 2.3.3.10). Catalysed by hydroxymethylglutaryl-CoA synthase: TrAtP1_003863 (25775148).
3) (S)-3-Hydroxy-3-methylglutaryl-CoA => Acetoacetate + Acetyl-CoA. (S)-3-Hydroxy-3-methylglutaryl-CoA <=> Acetyl-CoA + Acetoacetate (R01360, EC 4.1.3.4). Catalysed by hydroxymethylglutaryl-CoA lyase: TrAtP1_005728 (25785531).
4) Acetoacetate <=> (R)-3-Hydroxybutanoate. (R)-3-Hydroxybutanoate + NAD+ <=> Acetoacetate + NADH + H+ (R01361, EC 1.1.1.30). Catalysed by 3-hydroxybutyrate dehydrogenase: TrAtP1_011965 (25785780).
5) From the product of step 3: Acetoacetate => Acetone. Reaction R01366. No gene is listed for this step.

Further reactions
- Acetoacetate <=> Acetoacetyl-CoA. Succinyl-CoA + Acetoacetate <=> Succinate + Acetoacetyl-CoA (R00410, EC 2.8.3.5). Catalysed by 3-oxoacid CoA-transferase: TrAtP1_008118 (25784142), TrAtP1_010888 (25784931), TrAtP1_011849 (90961008).
- Acetoacetate => Acetoacetyl-CoA. ATP + Acetoacetate + CoA <=> AMP + Diphosphate + Acetoacetyl-CoA (R01357, EC 6.2.1.16). Catalysed by acetoacetyl-CoA synthetase: TrAtP1_005479 (25775657), TrAtP1_011781 (25780502).
- Pyruvate => (S)-2-Acetolactate. (S)-2-Acetolactate + CO2 <=> 2 Pyruvate (R00226, EC 2.2.1.6). Catalysed by acetolactate synthase I/II/III large subunit: TrAtP1_002349 (25776031); acetolactate synthase I/III small subunit: TrAtP1_000377 (25775855).
- Crotonoyl-CoA <=> (S)-3-Hydroxybutanoyl-CoA. (S)-3-Hydroxybutanoyl-CoA <=> Crotonoyl-CoA + H2O (R03026, EC 4.2.1.17). Catalysed by enoyl-CoA hydratase: TrAtP1_013019 (25781403), TrAtP1_004563 (25782126).
- (S)-3-Hydroxybutanoyl-CoA <=> Acetoacetyl-CoA. (S)-3-Hydroxybutanoyl-CoA + NAD+ <=> Acetoacetyl-CoA + NADH + H+ (R01975, EC 1.1.1.35). Catalysed by 3-hydroxyacyl-CoA dehydrogenase: TrAtP1_005426 (25785540).
- (S)-3-Hydroxybutanoyl-CoA <=> Acetoacetyl-CoA. (S)-3-Hydroxybutanoyl-CoA + NADP+ <=> Acetoacetyl-CoA + NADPH + H+ (R01976, EC 1.1.1.157). Catalysed by 3-hydroxybutyryl-CoA dehydrogenase: TrAtP1_011288 (25775900).
- 2-Oxoglutarate => 2-Hydroxyglutarate. 2-Hydroxyglutarate + FAD <=> 2-Oxoglutarate + FADH2 (R03534, EC 1.1.99.2). Catalysed by 2-hydroxyglutarate dehydrogenase: TrAtP1_001726 (25783895).

This pathway is Butanoate metabolism - Trichoderma atroviride.
KEGG pathway tatv00650
Class: Metabolism > Carbohydrate metabolism

Modules complete in this genome
- GABA (gamma-Aminobutyrate) shunt (M00027)
